Organism: Micromonospora eburnea. Proteins placed by automatic annotation (unreviewed entries).

Sub-pathway: L-tryptophan from chorismate
Step 1 of 5: anthranilate synthase (EC 4.1.3.27). Genes: trpE (GA0070604_4553, A0A1C6V5J0)
  chorismate + L-glutamine = anthranilate + pyruvate + L-glutamate + H(+) [RHEA:21732]
Step 2 of 5: anthranilate phosphoribosyltransferase (EC 2.4.2.18). Genes: trpD (GA0070604_4686, A0A1C6V7E1)
  N-(5-phospho-beta-D-ribosyl)anthranilate + diphosphate = 5-phospho-alpha-D-ribose 1-diphosphate + anthranilate [RHEA:11768]
Step 4 of 5: indole-3-glycerol-phosphate synthase (EC 4.1.1.48). Genes: trpC (GA0070604_4550, A0A1C6V5P4)
  1-(2-carboxyphenylamino)-1-deoxy-D-ribulose 5-phosphate + H(+) = (1S,2R)-1-C-(indol-3-yl)glycerol 3-phosphate + CO2 + H2O [RHEA:23476]
Step 5 of 5: tryptophan synthase (EC 4.2.1.20). Genes: trpB (GA0070604_3491, A0A1C6URW0), trpA (GA0070604_3492, A0A1C6US29), trpB (GA0070604_4549, A0A1C6V5D6), trpA (GA0070604_4548, A0A1C6V5Z8)
  (1S,2R)-1-C-(indol-3-yl)glycerol 3-phosphate + L-serine = D-glyceraldehyde 3-phosphate + L-tryptophan + H2O [RHEA:10532]

Pathway: L-tryptophan biosynthesis (amino-acid biosynthesis) in Micromonospora eburnea.
